S-adenosyl-L-methionine biosynthesis in Porphyromonas gulae

Class: Amino-acid biosynthesis. Proteins placed by automatic annotation (unreviewed entries).

Sub-pathway: S-adenosyl-L-methionine from L-methionine
Step 1 of 1: methionine adenosyltransferase (EC 2.5.1.6). Genes: metK (HR15_06550, A0A0A2F882)
  L-methionine + ATP + H2O = S-adenosyl-L-methionine + phosphate + diphosphate [RHEA:21080]
